Pathway: Lysine biosynthesis - Lacinutrix venerupis
KEGG pathway lvn00300
Organism: Lacinutrix venerupis (Prokaryotes > Bacteria > Bacteroidota > Lacinutrix)
Projected from a reference pathway through KEGG orthologs, so not all of it need apply to this organism.
Class: Metabolism > Amino acid metabolism

## Lysine biosynthesis, DAP aminotransferase pathway, aspartate => lysine (module M00527, complete in this genome)
(1) L-Aspartate => 4-Phospho-L-aspartate. ATP + L-Aspartate <=> ADP + 4-Phospho-L-aspartate (R00480, EC 2.7.2.4). Catalysed by aspartate kinase: BWR22_02325, BWR22_00155; bifunctional aspartokinase / homoserine dehydrogenase 1: BWR22_06670, BWR22_12600.
(2) 4-Phospho-L-aspartate => L-Aspartate 4-semialdehyde. L-Aspartate 4-semialdehyde + Orthophosphate + NADP+ <=> 4-Phospho-L-aspartate + NADPH + H+ (R02291, EC 1.2.1.11). Catalysed by aspartate-semialdehyde dehydrogenase: BWR22_01195.
(3) L-Aspartate 4-semialdehyde => (2S,4S)-4-Hydroxy-2,3,4,5-tetrahydrodipicolinate. L-Aspartate 4-semialdehyde + Pyruvate <=> (2S,4S)-4-Hydroxy-2,3,4,5-tetrahydrodipicolinate + H2O (R10147, EC 4.3.3.7). Catalysed by 4-hydroxy-tetrahydrodipicolinate synthase: BWR22_10095.
(4) (2S,4S)-4-Hydroxy-2,3,4,5-tetrahydrodipicolinate => 2,3,4,5-Tetrahydrodipicolinate. 2,3,4,5-Tetrahydrodipicolinate + NAD+ + H2O <=> (2S,4S)-4-Hydroxy-2,3,4,5-tetrahydrodipicolinate + NADH + H+ (R04198, EC 1.17.1.8). Catalysed by 4-hydroxy-tetrahydrodipicolinate reductase: BWR22_10825. Alternatively: 2,3,4,5-Tetrahydrodipicolinate + NADP+ + H2O <=> (2S,4S)-4-Hydroxy-2,3,4,5-tetrahydrodipicolinate + NADPH + H+ (R04199, EC 1.17.1.8). Catalysed by 4-hydroxy-tetrahydrodipicolinate reductase: BWR22_10825.
(5) 2,3,4,5-Tetrahydrodipicolinate <=> LL-2,6-Diaminoheptanedioate. LL-2,6-Diaminoheptanedioate + 2-Oxoglutarate <=> 2,3,4,5-Tetrahydrodipicolinate + L-Glutamate + H2O (R07613, EC 2.6.1.83). Catalysed by LL-diaminopimelate aminotransferase: BWR22_12485.
(6) LL-2,6-Diaminoheptanedioate <=> meso-2,6-Diaminoheptanedioate (R02735, EC 5.1.1.7). Catalysed by diaminopimelate epimerase: BWR22_10215.
(7) meso-2,6-Diaminoheptanedioate => L-Lysine. meso-2,6-Diaminoheptanedioate <=> L-Lysine + CO2 (R00451, EC 4.1.1.20). Catalysed by diaminopimelate decarboxylase: BWR22_11215.

## Lysine biosynthesis, succinyl-DAP pathway, aspartate => lysine (module M00016, partly present)
(1) L-Aspartate => 4-Phospho-L-aspartate. Reaction R00480 (BWR22_02325, BWR22_00155, BWR22_06670, BWR22_12600), as in step 1 of module M00527.
(2) 4-Phospho-L-aspartate => L-Aspartate 4-semialdehyde. Reaction R02291 (BWR22_01195), as in step 2 of module M00527.
(3) L-Aspartate 4-semialdehyde => (2S,4S)-4-Hydroxy-2,3,4,5-tetrahydrodipicolinate. Reaction R10147 (BWR22_10095), as in step 3 of module M00527.
(4) (2S,4S)-4-Hydroxy-2,3,4,5-tetrahydrodipicolinate => 2,3,4,5-Tetrahydrodipicolinate. Reaction R04198 (BWR22_10825), as in step 4 of module M00527. Alternatively: Reaction R04199 (BWR22_10825), as in step 4 of module M00527.
(5) 2,3,4,5-Tetrahydrodipicolinate => N-Succinyl-2-L-amino-6-oxoheptanedioate. Succinyl-CoA + 2,3,4,5-Tetrahydrodipicolinate + H2O <=> CoA + N-Succinyl-2-L-amino-6-oxoheptanedioate (R04365, EC 2.3.1.117). Catalysed by 2,3,4,5-tetrahydropyridine-2,6-dicarboxylate N-succinyltransferase: BWR22_05015.
(6) N-Succinyl-2-L-amino-6-oxoheptanedioate <=> N-Succinyl-LL-2,6-diaminoheptanedioate. N-Succinyl-LL-2,6-diaminoheptanedioate + 2-Oxoglutarate <=> N-Succinyl-2-L-amino-6-oxoheptanedioate + L-Glutamate (R04475, EC 2.6.1.17). Catalysed by acetylornithine/N-succinyldiaminopimelate aminotransferase: BWR22_13615, BWR22_11345.
(7) N-Succinyl-LL-2,6-diaminoheptanedioate => LL-2,6-Diaminoheptanedioate. Reaction R02734. No gene is listed for this step.
(8) LL-2,6-Diaminoheptanedioate <=> meso-2,6-Diaminoheptanedioate. Reaction R02735 (BWR22_10215), as in step 6 of module M00527.
(9) meso-2,6-Diaminoheptanedioate => L-Lysine. Reaction R00451 (BWR22_11215), as in step 7 of module M00527.

## Further reactions
  meso-2,6-Diaminoheptanedioate => UDP-N-acetylmuramoyl-L-alanyl-gamma-D-glutamyl-meso-2,6-diaminopimelate. ATP + UDP-N-acetylmuramoyl-L-alanyl-D-glutamate + meso-2,6-Diaminoheptanedioate <=> ADP + Orthophosphate + UDP-N-acetylmuramoyl-L-alanyl-gamma-D-glutamyl-meso-2,6-diaminopimelate (R02788, EC 6.3.2.13). Catalysed by UDP-N-acetylmuramoyl-L-alanyl-D-glutamate--2,6-diaminopimelate ligase: BWR22_13390.
  UDP-N-acetylmuramoyl-L-alanyl-gamma-D-glutamyl-meso-2,6-diaminopimelate => UDP-N-acetylmuramoyl-L-alanyl-D-glutamyl-6-carboxy-L-lysyl-D-alanyl-D-alanine. ATP + UDP-N-acetylmuramoyl-L-alanyl-gamma-D-glutamyl-meso-2,6-diaminopimelate + D-Alanyl-D-alanine <=> ADP + Orthophosphate + UDP-N-acetylmuramoyl-L-alanyl-D-glutamyl-6-carboxy-L-lysyl-D-alanyl-D-alanine (R04617, EC 6.3.2.10). Catalysed by UDP-N-acetylmuramoyl-tripeptide--D-alanyl-D-alanine ligase: BWR22_12030.
  L-Homoserine <=> L-Aspartate 4-semialdehyde. L-Homoserine + NAD+ <=> L-Aspartate 4-semialdehyde + NADH + H+ (R01773, EC 1.1.1.3). Catalysed by bifunctional aspartokinase / homoserine dehydrogenase 1: BWR22_06670, BWR22_12600.
  L-Homoserine <=> L-Aspartate 4-semialdehyde. L-Homoserine + NADP+ <=> L-Aspartate 4-semialdehyde + NADPH + H+ (R01775, EC 1.1.1.3). Catalysed by bifunctional aspartokinase / homoserine dehydrogenase 1: BWR22_06670, BWR22_12600.

## Modules complete in this genome
  Lysine biosynthesis, DAP aminotransferase pathway, aspartate => lysine (M00527)
